Organism: Camellia sinensis
Source: TeaCyc enzyme list, placed on PMN pathways by enzyme name (computationally predicted pathway/genome database)

Reactions in order:
1. prenyl diphosphate + 3-methylbut-3-en-1-yl diphosphate => geranyl diphosphate + diphosphate (EC 2.5.1.1)
   enzyme: geranyl diphosphate synthase, encoded by CSS0012597, CSS0032883, CSS0017352, CSS0019388

Genes (4): CSS0012597, CSS0032883, CSS0017352, CSS0019388

This is the pathway geranyl diphosphate biosynthesis

Identifier: PWY-5122
Synonyms: GPP biosynthesis
Pathway class: All-trans Polyprenyl Diphosphate Biosynthesis
Linked pathways: 3-methylbut-3-en-1-yl diphosphate -> methylerythritol phosphate pathway I
Evidence in the reference record: experimental

Summary (from the reference record of this pathway):
General Information: geranyl diphosphate (geranyl pyrophosphate, GPP) is the universal precursor of several classes of compounds, including the monoterpenes, a diverse group of compounds crucial for numerous biological roles. In plants monoterpenes are involved in defence against herbivores and pathogens, allelopathic interactions and pollination. Monoterpenes are also amongst the most important constituents of flavorings and fragrances for human consumption and can serve as therapeutic agents in human medicine (for review see [PMID 11069698]). GPP is produced by geranyl pyrophosphate synthases which catalyze the condensation of 3-methylbut-3-en-1-yl diphosphate (isopentenyl pyrophosphate, IPP) with prenyl diphosphate (dimethylallyl pyrophosphate, DMAPP) following a head-to-tail mechanism. In plants GPP is synthesized in plastids; IPP and DMAPP originate from the methylerythritol phosphate pathway I.
